Pathway: Protein export - Bacteroides helcogenes
KEGG pathway bhl03060
Organism: Bacteroides helcogenes (Prokaryotes > Bacteria > Bacteroidota > Bacteroides)
The steps and any description are KEGG's general ones. This genome's genes are matched to them by orthology.
Class: Genetic Information Processing > Folding, sorting and degradation

[Genes]
  Bache_1076: protein translocase subunit secY/sec61 alpha [K03076]
  Bache_1043: preprotein translocase, SecE subunit [K03073]
  Bache_1544: protein translocase subunit secG [K03075]
  Bache_0924: protein translocase subunit secF;protein translocase subunit secD [K12257]
  Bache_1698: protein translocase subunit yajC [K03210]
  Bache_2504: protein translocase subunit yidC [K03217]
  Bache_1529: protein translocase subunit secA [K03070; EC 7.4.2.8]
  Bache_1823: signal recognition particle subunit FFH/SRP54 (srp54) [K03106; EC 3.6.5.4]
  Bache_2276: signal recognition particle-docking protein FtsY [K03110]
  Bache_1323: twin-arginine translocation protein, TatA/E family subunit [K03116]
  Bache_1324: Sec-independent protein translocase TatC [K03118]
  Bache_0587: signal peptidase I [K03100; EC 3.4.21.89]
  Bache_0588: signal peptidase I [K03100; EC 3.4.21.89]
  Bache_1348: signal peptidase I [K03100; EC 3.4.21.89]
  Bache_2347: signal peptidase II [K03101; EC 3.4.23.36]
  Bache_1138: hypothetical protein [K13280; EC 3.4.21.89]
